L-serine biosynthesis in [Brevibacterium] flavum

Class: Amino-acid biosynthesis. Proteins placed by automatic annotation (unreviewed entries).

Sub-pathway: L-serine from 3-phospho-D-glycerate
Step 1 of 3: phosphoglycerate dehydrogenase (EC 1.1.1.95); 2-oxoglutarate reductase (EC 1.1.1.399). Genes: YH66_06855 (A0A0F6SR40)
  (2R)-3-phosphoglycerate + NAD(+) = 3-phosphooxypyruvate + NADH + H(+) [RHEA:12641]
  (R)-2-hydroxyglutarate + NAD(+) = 2-oxoglutarate + NADH + H(+) [RHEA:49612]
Step 2 of 3: phosphoserine transaminase (EC 2.6.1.52). Genes: serC (YH66_04465, A0A0F6Z4U9)
  O-phospho-L-serine + 2-oxoglutarate = 3-phosphooxypyruvate + L-glutamate [RHEA:14329]
  4-(phosphooxy)-L-threonine + 2-oxoglutarate = (R)-3-hydroxy-2-oxo-4-phosphooxybutanoate + L-glutamate [RHEA:16573]
Step 3 of 3: phosphoserine phosphatase (EC 3.1.3.3). Genes: YH66_12665 (A0A0F6Z7R3)
  O-phospho-D-serine + H2O = D-serine + phosphate [RHEA:24873]
  O-phospho-L-serine + H2O = L-serine + phosphate [RHEA:21208]
